Flagellar assembly - Providencia vermicola
KEGG pathway pvc02040
Organism: Providencia vermicola (Prokaryotes > Bacteria > Enterobacteria > Providencia)
Projected from a reference pathway through KEGG orthologs, so not all of it need apply to this organism.
Class: Cellular Processes > Cell motility

Genes
- fliE (G3341_12980): flagellar hook-basal body complex protein FliE [K02408]
- fliF (G3341_12985): flagellar basal body M-ring protein FliF [K02409]
- fliG (G3341_12990): flagellar motor switch protein FliG [K02410]
- fliH (G3341_12995): flagellar assembly protein FliH [K02411]
- fliI (G3341_13000): flagellum-specific ATP synthase FliI [K02412; EC 7.4.2.8]
- fliJ (G3341_13005): flagella biosynthesis chaperone FliJ [K02413]
- G3341_13010: flagellar hook-length control protein FliK [K02414]
- fliL (G3341_13015): flagellar basal body-associated protein FliL [K02415]
- fliM (G3341_13020): flagellar motor switch protein FliM [K02416]
- fliN (G3341_13025): flagellar motor switch protein FliN [K02417]
- fliO (G3341_13030): flagellar biosynthetic protein FliO [K02418]
- fliP (G3341_13035): flagellar type III secretion system pore protein FliP [K02419]
- fliQ (G3341_13040): flagellar biosynthesis protein FliQ [K02420]
- fliR (G3341_13045): flagellar type III secretion system protein FliR [K02421]
- flhA (G3341_13120): flagellar biosynthesis protein FlhA [K02400]
- flhB (G3341_13125): flagellar type III secretion system protein FlhB [K02401]
- flgA (G3341_13105): flagellar basal body P-ring formation protein FlgA [K02386]
- flgB (G3341_13100): flagellar basal body rod protein FlgB [K02387]
- flgC (G3341_13095): flagellar basal body rod protein FlgC [K02388]
- G3341_13090: flagellar basal-body rod modification protein [K02389]
- G3341_13085: flagellar hook protein FlgE [K02390]
- G3341_13080: flagellar basal body rod protein FlgF [K02391]
- flgG (G3341_13075): flagellar basal-body rod protein FlgG [K02392]
- flgH (G3341_13070): flagellar basal body L-ring protein FlgH [K02393]
- G3341_13065: flagellar basal body P-ring protein FlgI [K02394]
- flgJ (G3341_13060): flagellar assembly peptidoglycan hydrolase FlgJ [K02395]
- flgK (G3341_13055): flagellar hook-associated protein FlgK [K02396]
- flgL (G3341_13050): flagellar hook-filament junction protein FlgL [K02397]
- G3341_12950: FliC/FljB family flagellin [K02406]
- fliD (G3341_12955): flagellar filament capping protein FliD [K02407]
- fliS (G3341_12960): flagellar export chaperone FliS [K02422]
- G3341_12965: flagellar protein FliT [K02423]
- motA (G3341_13180): flagellar motor stator protein MotA [K02556]
- motB (G3341_13175): flagellar motor protein MotB [K02557]
- flgM (G3341_13110): anti-sigma-28 factor FlgM [K02398]
- G3341_13115: flagellar biosynthesis protein FlgN [K02399]
- fliZ (G3341_13235): flagella biosynthesis regulatory protein FliZ [K02425]
- rpoD (G3341_15990): RNA polymerase sigma factor RpoD [K03086]
- flhD (G3341_13190): flagellar transcriptional regulator FlhD [K02403]
- flhC (G3341_13185): flagellar transcriptional regulator FlhC [K02402]
- G3341_20405: regulator [K02402]
- rpoN (G3341_16560): RNA polymerase factor sigma-54 [K03092]
- G3341_12945: RNA polymerase sigma factor FliA [K02405]
